Urea degradation in Pseudoxanthobacter soli DSM 19599

Class: Nitrogen metabolism. Proteins placed by automatic annotation (unreviewed entries).

Sub-pathway: CO(2) and NH(3) from urea (urease route)
Step 1 of 1: urease (EC 3.5.1.5). Genes: ureC (SAMN02745172_02809, A0A1M7ZMM1), ureB (SAMN02745172_02808, A0A1M7ZMM4)
  urea + 2 H2O + H(+) = hydrogencarbonate + 2 NH4(+) [RHEA:20557]
